L-methionine biosynthesis via de novo pathway in Corynebacterium heidelbergense

Class: Amino-acid biosynthesis. Proteins placed by automatic annotation (unreviewed entries).

Sub-pathway: L-homoserine from L-aspartate
Step 1 of 3: aspartate kinase (EC 2.7.2.4). Genes: DLJ54_06600 (A0A364V559)
  L-aspartate + ATP = 4-phospho-L-aspartate + ADP [RHEA:23776]
Step 2 of 3: aspartate-semialdehyde dehydrogenase (EC 1.2.1.11). Genes: asd (DLJ54_06595, A0A364V5A1)
  L-aspartate 4-semialdehyde + phosphate + NADP(+) = 4-phospho-L-aspartate + NADPH + H(+) [RHEA:24284]
Step 3 of 3: homoserine dehydrogenase (EC 1.1.1.3). Genes: DLJ54_08930 (A0A364V3X0)
  L-homoserine + NAD(+) = L-aspartate 4-semialdehyde + NADH + H(+) [RHEA:15757]
  L-homoserine + NADP(+) = L-aspartate 4-semialdehyde + NADPH + H(+) [RHEA:15761]

Sub-pathway: O-acetyl-L-homoserine from L-homoserine
Step 1 of 1: homoserine O-acetyltransferase (EC 2.3.1.31). Genes: metXA (DLJ54_01265, A0A364V8E8)
  L-homoserine + acetyl-CoA = O-acetyl-L-homoserine + CoA [RHEA:13701]

Not placed at a step:
Other members. Genes: DLJ54_06885 (A0A364V526)
